Organism: Ancylobacter aquaticus. Proteins placed by automatic annotation (unreviewed entries).

Member: lipid IVA 3-deoxy-D-manno-octulosonic acid transferase (EC 2.4.99.12). Genes: EV667_0090 (A0A4R1I862)
  lipid IVA (E. coli) + CMP-3-deoxy-beta-D-manno-octulosonate = alpha-Kdo-(2->6)-lipid IVA (E. coli) + CMP + H(+) [RHEA:28066]

Pathway: LPS core biosynthesis (bacterial outer membrane biogenesis) in Ancylobacter aquaticus.
